One subsystem of Roseitalea-porphyridii (paromita98/RECONSTRUCTION-OF-GENOME-SCALE-METABOLIC-MODEL), a genome-scale metabolic model of Roseitalea porphyridii: 14 reactions and 10 genes.

- L-Glutamate <-> D-Glutamate in the cytosol. glutamate racemase (EC 5.1.1.3), no gene assigned.
- ATP + D-Glutamate + UDP-N-acetylmuramoyl-L-alanine -> Phosphate + H+ + ADP + UDP-N-acetylmuramoyl-L-alanyl-D-glutamate in the cytosol. UDP-N-acetylmuramoyl-L-alanine:D-glutamate ligase(ADP-forming) (EC 6.3.2.9), encoded by NZ_CP036532_1_2748470_2747157.
- ATP + meso-2,6-Diaminopimelate + UDP-N-acetylmuramoyl-L-alanyl-D-glutamate -> Phosphate + H+ + ADP + UDP-N-acetylmuramoyl-L-alanyl-D-gamma-glutamyl-meso-2-6-diaminopimelate in the cytosol. UDP-N-acetylmuramoyl-L-alanyl-D-glutamate:(L)-meso-2,6-diaminoheptanedioate gamma-ligase (ADP-forming) (EC 6.3.2.13), encoded by NZ_CP036532_1_2752440_2751073.
- ATP + Ala-Ala + UDP-N-acetylmuramoyl-L-alanyl-D-gamma-glutamyl-meso-2-6-diaminopimelate -> Phosphate + H+ + ADP + UDP-N-acetylmuramoyl-L-alanyl-D-glutamyl-6-carboxy-L-lysyl-D-alanyl- D-alanine in the cytosol. UDP-N-acetylmuramoyl-L-alanyl-D-glutamyl-meso-2,6-diaminoheptanedioate:D-alanyl-D-alanine ligase(ADP-forming) (EC 6.3.2.10), encoded by NZ_CP036532_1_2750992_2749607.
- Undecaprenylphosphate + UDP-N-acetylmuramoyl-L-alanyl-D-glutamyl-6-carboxy-L-lysyl-D-alanyl- D-alanine <-> UMP + Undecaprenyl-diphospho-N-acetylmuramoyl-L-alanyl-D-glutamyl-meso-2-6-diaminopimeloyl-D-alanyl-D-alanine in the cytosol. UDP-N-acetylmuramoyl-L-alanyl-gamma-D-glutamyl-meso-2,6-diaminopimeloyl-D-alanyl-D-alanine:undecaprenyl-phosphate phospho-N-acetylmuramoyl-pentapeptide-transferase (EC 2.7.8.13), encoded by NZ_CP036532_1_2749545_2748478.
- Undecaprenylphosphate + UDPMurAc(oyl-L-Ala-D-gamma-Glu-L-Lys-D-Ala-D-Ala) <-> UMP + MurAc(oyl-L-Ala-D-gamma-Glu-L-Lys-D-Ala-D-Ala)-diphospho- undecaprenol in the cytosol. UDPMurAc(oyl-L-Ala-D-gamma-Glu-L-Lys-D-Ala-D-Ala):undecaprenyl-phosphate phospho-N-acetylmuramoyl-pentapeptide-transferase (EC 2.7.8.13), encoded by NZ_CP036532_1_2749545_2748478.
- UDP-N-acetylglucosamine + MurAc(oyl-L-Ala-D-gamma-Glu-L-Lys-D-Ala-D-Ala)-diphospho- undecaprenol <-> UDP + Undecaprenyl-diphospho-N-acetylmuramoyl-(N-acetylglucosamine)-L-alanyl-gamma-D-glutamyl-L-lysyl-D-alanyl-D-alanine in the cytosol. UDP-N-acetyl-D-glucosamine:N-acetyl-alpha-D-muramyl(oyl-L-Ala-gamma-D-Glu-L-Lys-D-Ala-D-Ala)-diphosphoundecaprenol 4-beta-N-acetylglucosaminlytransferase (EC 2.4.1.227), encoded by NZ_CP036532_1_2745300_2744197.
- UDP-N-acetylglucosamine + Undecaprenyl-diphospho-N-acetylmuramoyl-L-alanyl-D-glutamyl-meso-2-6-diaminopimeloyl-D-alanyl-D-alanine <-> UDP + Undecaprenyl-diphospho-N-acetylmuramoyl--N-acetylglucosamine-L-ala-D-glu-meso-2-6-diaminopimeloyl-D-ala-D-ala in the cytosol. UDP-N-acetyl-D-glucosamine:undecaprenyl-diphospho-N-acetylmuramoyl-L-alanyl-gamma-D-glutamyl-meso-2,6-diaminopimeloyl-D-alanyl-D-alanine 4-beta-N-acetylglucosaminlytransferase (EC 2.4.1.227), encoded by NZ_CP036532_1_2745300_2744197.
- Phosphoenolpyruvate + UDP-N-acetylglucosamine -> Phosphate + UDP-N-acetylglucosamine enolpyruvate in the cytosol. Phosphoenolpyruvate:UDP-N-acetyl-D-glucosamine 1-carboxyvinyl-transferase (EC 2.5.1.7), encoded by NZ_CP036532_1_2764352_2763069 or NZ_CP036532_1_854394_853138.
- H+ + NADH + UDP-N-acetylglucosamine enolpyruvate -> NAD + UDP-MurNAc in the cytosol. UDP-N-acetylmuramate:NADP+ oxidoreductase (EC 1.3.1.98, 1.1.1.158), encoded by NZ_CP036532_1_2742751_2741831.
- ATP + L-Alanine + UDP-MurNAc -> Phosphate + H+ + ADP + UDP-N-acetylmuramoyl-L-alanine in the cytosol. UDP-N-acetylmuramate:L-alanine ligase (ADP-forming) (EC 6.3.2.8), encoded by NZ_CP036532_1_2744172_2742781.
- H+ + NADPH + UDP-N-acetylglucosamine enolpyruvate -> NADP + UDP-MurNAc in the cytosol. UDP-N-acetylmuramate:NADP+ oxidoreductase (EC 1.3.1.98, 1.1.1.158), encoded by NZ_CP036532_1_2742751_2741831.
- ATP + 2 D-Alanine -> Phosphate + H+ + ADP + Ala-Ala in the cytosol. D-AlanineD-Alanine ligase (ADP-forming) (EC 6.3.2.4), encoded by NZ_CP036532_1_2731319_2730402.
- ATP + Ala-Ala + UDP-N-acetylmuramoyl-L-alanyl-D-glutamyl-L-lysine -> Phosphate + H+ + ADP + UDP-N-acetylmuramoyl-L-alanyl-D-glutamyl-L-lysyl-D-alanyl-D-alanine in the cytosol. UDP-N-acetylmuramoyl-L-alanyl-D-glutamyl-L-lysine:alanyl-D-alanine ligase (ADP-forming) (EC 6.3.2.10), encoded by NZ_CP036532_1_2750992_2749607.

Subsystem: PEPTIDOGLYCANSYN-PWY2